Organism: Paraburkholderia dinghuensis. Proteins placed by automatic annotation (unreviewed entries).

Member: phosphogluconate dehydratase (EC 4.2.1.12). Genes: edd (D1Y85_24615, A0A3N6MWC4)
  6-phospho-D-gluconate = 2-dehydro-3-deoxy-6-phospho-D-gluconate + H2O [RHEA:17277]

Pathway: Entner-Doudoroff pathway (carbohydrate metabolism) in Paraburkholderia dinghuensis.
